A KEGG organism pathway
Organism: Haemophilus influenzae 10810 (serotype b) (Prokaryotes > Bacteria > other Gammaproteobacteria > Haemophilus)
Derived from the reference map by orthology, which does not show that the pathway is active here.

Reactions
* Uroporphyrinogen III => Precorrin 2. 2 S-Adenosyl-L-methionine + Uroporphyrinogen III <=> 2 S-Adenosyl-L-homocysteine + Precorrin 2 (R03194, EC 2.1.1.107). Catalysed by uroporphyrin-III C-methyltransferase: HIB_07310.
* L-Glutamate => L-Glutamyl-tRNA(Glu). tRNA(Glu) + L-Glutamate + ATP <=> L-Glutamyl-tRNA(Glu) + Diphosphate + AMP (R05578, EC 6.1.1.17). Catalysed by glutamyl-tRNA synthetase: HIB_03930.
* Protoporphyrin => Heme. Protoporphyrin + Fe2+ <=> Heme + 2 H+ (R00310, EC 4.98.1.1). Catalysed by protoporphyrin/coproporphyrin ferrochelatase: HIB_13180.
* Coproporphyrin III => Fe-coproporphyrin III. Fe-coproporphyrin III + 2 H+ <=> Coproporphyrin III + Fe2+ (R11329, EC 4.99.1.9). Catalysed by protoporphyrin/coproporphyrin ferrochelatase: HIB_13180.
* Heme => Biliverdin-IX-delta + Fe2+. Heme + 3 Reduced acceptor + 3 Oxygen <=> Biliverdin-IX-delta + CO + Fe2+ + 3 Acceptor + 3 H2O (R11816, EC 1.14.99.58). Catalysed by heme oxygenase (biliverdin-IX-beta and delta-forming): HIB_09870.
* Heme => Biliverdin-IX-beta + Fe2+. Heme + 3 Reduced acceptor + 3 Oxygen <=> Biliverdin-IX-beta + CO + Fe2+ + 3 Acceptor + 3 H2O (R11817, EC 1.14.99.58). Catalysed by heme oxygenase (biliverdin-IX-beta and delta-forming): HIB_09870.

The pathway described above: Porphyrin metabolism - Haemophilus influenzae 10810 (serotype b)
KEGG pathway hiu00860
Class: Metabolism > Metabolism of cofactors and vitamins
